Chloroalkane and chloroalkene degradation - Profundibacter amoris
KEGG pathway pamo00625
Organism: Profundibacter amoris (Prokaryotes > Bacteria > Alphaproteobacteria > Profundibacter)
The steps and any description are KEGG's general ones. This genome's genes are matched to them by orthology.
Only part of this genome's gene assignments is listed here.
Class: Metabolism > Xenobiotics biodegradation and metabolism

## Reactions
Chloroacetaldehyde => Chloroacetic acid. Chloroacetaldehyde + NAD+ + H2O <=> Chloroacetic acid + NADH + H+ (R05286, EC 1.2.1.3). Catalysed by aldehyde dehydrogenase (NAD+): BAR1_06920, BAR1_14620, BAR1_14655, BAR1_15880.
Chloroacetic acid => Glycolate. Chloroacetic acid + H2O <=> Glycolate + Hydrochloric acid (R05287, EC 3.8.1.2). Catalysed by 2-haloacid dehalogenase: BAR1_03270.
trans-3-Chloro-2-propene-1-ol => trans-3-Chloroallyl aldehyde. trans-3-Chloro-2-propene-1-ol + NAD+ <=> trans-3-Chloroallyl aldehyde + NADH + H+ (R05233, EC 1.1.1.1). Catalysed by S-(hydroxymethyl)glutathione dehydrogenase / alcohol dehydrogenase: BAR1_01240.
trans-3-Chloroallyl aldehyde => trans-3-Chloroacrylic acid. trans-3-Chloroallyl aldehyde + H2O <=> trans-3-Chloroacrylic acid + 2 H+ (R05237, EC 1.2.1.3). Catalysed by aldehyde dehydrogenase (NAD+): BAR1_06920, BAR1_14620, BAR1_14655, BAR1_15880.
cis-3-Chloro-2-propene-1-ol => cis-3-Chloroallyl aldehyde. cis-3-Chloro-2-propene-1-ol + NAD+ <=> cis-3-Chloroallyl aldehyde + NADH + H+ (R05234, EC 1.1.1.1). Catalysed by S-(hydroxymethyl)glutathione dehydrogenase / alcohol dehydrogenase: BAR1_01240.
cis-3-Chloroallyl aldehyde => cis-3-Chloroacrylic acid. cis-3-Chloroallyl aldehyde + H2O <=> cis-3-Chloroacrylic acid + 2 H+ (R05238, EC 1.2.1.3). Catalysed by aldehyde dehydrogenase (NAD+): BAR1_06920, BAR1_14620, BAR1_14655, BAR1_15880.
